One subsystem of AGORA2 Meiothermus silvanus DSM 9946, a genome-scale metabolic model of Meiothermus silvanus DSM 9946, version 2.01: 6 reactions and 12 genes.
Reactions are grouped by the subsystem they have in other AGORA2 strains.

1. acyl-CoA dehydrogenase (butanoyl-CoA), EC 1.3.8.1
   crotonoyl-CoA(4-) + H+ + NADH <=> Butanoyl-CoA + NAD+  (cytoplasm)
   Genes: MESIL_RS09085 or MESIL_RS00340 or MESIL_RS01490 or MESIL_RS11520 or MESIL_RS05490

2. acyl-CoA dehydrogenase (hexanoyl-CoA), EC 1.3.8.1
   H+ + trans-Hex-2-enoyl-CoA + NADH <=> Hexanoyl-CoA (n-C6:0CoA) + NAD+  (cytoplasm)
   Genes: MESIL_RS00340 or MESIL_RS01490 or MESIL_RS09085

3. acetoin dehydrogenase complex, EC 2.3.1.190
   (R)-Acetoin + CoA + NAD+ <=> Acetaldehyde + Acetyl-CoA + H+ + NADH  (cytoplasm)
   Genes: MESIL_RS09305 and unknown gene and MESIL_RS09310 and unknown gene

4. (R)-3-Hydroxybutanoate:NAD+ oxidoreductase, EC 1.1.1.30
   (R)-3-hydroxybutyrate + NAD+ <=> Acetoacetate + H+ + NADH  (cytoplasm)
   Genes: MESIL_RS11740

5. Hydroxymethylglutaryl-CoA lyase, EC 4.1.3.4
   Hydroxymethylglutaryl-CoA => Acetoacetate + Acetyl-CoA  (cytoplasm)
   Genes: MESIL_RS10965 or MESIL_RS16510

6. acetoacetyl-CoA reductase reversible
   Acetoacetyl-CoA + H+ + NADPH => (S)-3-hydroxybutanoyl-CoA(4-) + NADP+  (cytoplasm)
   Genes: MESIL_RS07380 or MESIL_RS11640

Subsystem: Butanoate metabolism